GLRB: predicted functional interactions
Reactome functional interaction network. Organism: Homo sapiens.

- GLRB has a predicted functional interaction (classifier score) with GPHN (0.94).